A KEGG organism pathway
Organism: Bicyclus anynana (squinting bush brown) (Eukaryotes > Animals > Insects > Lepidoptera)
Projected from a reference pathway through KEGG orthologs, so not all of it need apply to this organism.

## Interactions and regulation (reference wiring, genes placed by orthology)
* The complex of 112049048 [IGF1R] + 112042917 [INS] group (112042917 [INS], 112045526 [INS], 112045533 [INS], 112045735 [INS], 112050564 [INS], 112053796 [INS]) activates chico.
* The complex of 112049048 [IGF1R] + 112042917 [INS] group indirectly activates Ras85D/Ras64B/112056375 [MRAS].
* chico activates Pi3K92E/Pi3K21B.
* Pi3K92E/Pi3K21B activates Phosphatidylinositol-3,4,5-trisphosphate by phosphorylation.
* Phosphatidylinositol-3,4,5-trisphosphate activates Pdk1.
* Pdk1 activates Akt by phosphorylation.
* Ras85D/Ras64B/112056375 [MRAS] indirectly activates Pdk1.
* Pten inhibits Phosphatidylinositol-3,4,5-trisphosphate by dephosphorylation.
* Dsor1 activates rl by phosphorylation.
* raptor binds mTor/TOR1.
* Rab8/Rab39 binds GDP.
* Rab8/Rab39 binds GTP.
* Rab8/Rab39 activates 112052504 [SQSTM1].
* 112058365 [HIF1A] indirectly activates BNIP3.
* BNIP3 inhibits Rheb.
* Rheb activates the complex of raptor + mTor/TOR1 + Lst8.
* The complex of raptor + mTor/TOR1 + Lst8 activates Tap42 and S6k.
* The complex of raptor + mTor/TOR1 + Lst8 inhibits 112050435 [ATG13]/128198004 [ATG13] by phosphorylation.
* S6k indirectly inhibits chico.
* Tap42 activates mts.
* 112050435 [ATG13]/128198004 [ATG13] activates Atg9.
* 112050435 [ATG13]/128198004 [ATG13] binds Atg17 and Atg101.
* The complex of RagA-B + RagC-D activates the complex of raptor + mTor/TOR1 + Lst8.
* Lst8 binds mTor/TOR1.
* 112044365 [ATG2] binds 112043773 [WIPI1_2]/112054068 [WDR45]/112056804 [WDR45].
* Spt20 activates Atg9.
* 1-Phosphatidyl-1D-myo-inositol 3-phosphate activates 112043773 [WIPI1_2]/112054068 [WDR45]/112056804 [WDR45].

## Genes
* 112042917: bombyxin A-3 homolog [K04526]
* 112045526: insulin-related peptide 2-like isoform X1 [K04526]
* 112045533: bombyxin A-3 homolog [K04526]
* 112045735: bombyxin A-3 homolog [K04526]
* 112050564: insulin-related peptide 1-like [K04526]
* 112053796: bombyxin A-3 homolog [K04526]
* 112049048: putative molluscan insulin-related peptide(s) receptor isoform X1 [K05087; EC 2.7.10.1]
* chico (112053097): insulin receptor substrate 1-B [K16172]
* Pi3K92E (112054112): phosphatidylinositol 4,5-bisphosphate 3-kinase catalytic subunit delta isoform [K00922; EC 2.7.1.153]
* Pi3K21B (112044673): phosphatidylinositol 3-kinase regulatory subunit gamma [K02649]
* Pdk1 (112044972): 3-phosphoinositide-dependent protein kinase 1 isoform X1 [K06276; EC 2.7.11.1]
* Akt (112051766): RAC serine/threonine-protein kinase [K04456; EC 2.7.11.1]
* Pten (112050643): phosphatidylinositol 3,4,5-trisphosphate 3-phosphatase and dual-specificity protein phosphatase PTEN isoform X1 [K01110; EC 3.1.3.16, 3.1.3.48, 3.1.3.67]
* Ras85D (112050152): GTPase HRas [K07827]
* 112056375: ras-related protein M-Ras [K07831]
* Ras64B (112057700): ras-like protein 2 [K07830]
* Dsor1 (112055733): dual specificity mitogen-activated protein kinase kinase dSOR1 [K04368; EC 2.7.12.2]
* rl (112043463): mitogen-activated protein kinase ERK-A [K04371; EC 2.7.11.24]
* 112058365: hypoxia-inducible factor 1-alpha isoform X1 [K08268]
* BNIP3 (112049548): BCL2/adenovirus E1B 19 kDa protein-interacting protein 3 isoform X1 [K15464]
* Rheb (112048571): GTP-binding protein Rheb homolog [K07208]
* raptor (112051461): regulatory-associated protein of mTOR isoform X1 [K07204]
* mTor (112052294): serine/threonine-protein kinase mTOR [K07203; EC 2.7.11.1]
* TOR1 (112052296): serine/threonine-protein kinase Tor [K07203; EC 2.7.11.1]
* Lst8 (112048232): target of rapamycin complex subunit lst8 [K08266]
* S6k (112049395): ribosomal protein S6 kinase beta-2 isoform X1 [K04688; EC 2.7.11.1]
* Tap42 (112050957): immunoglobulin-binding protein 1 [K17606]
* mts (112044614): serine/threonine-protein phosphatase 2A catalytic subunit beta isoform [K04382; EC 3.1.3.16]
* 112050435: autophagy-related protein 13 homolog [K08331]
* 128198004: autophagy-related protein 13 homolog [K08331]
* Atg101 (112049247): autophagy-related protein 101 [K19730]
* Atg17 (112047416): RB1-inducible coiled-coil protein 1 [K17589]
* 112044365: autophagy-related protein 2 homolog [K17906]
* 112043773: WD repeat domain phosphoinositide-interacting protein 2 isoform X1 [K17908]
* 112054068: WD repeat domain phosphoinositide-interacting protein 3 [K22991]
* 112056804: WD repeat domain phosphoinositide-interacting protein 4 [K22991]
* Atg9 (112048324): autophagy-related protein 9A [K17907]
* Spt20 (112046517): transcription factor SPT20 homolog isoform X2 [K21245]
* Rab8 (112044361): ras-related protein Rab-8A [K07901]
* Rab39 (112044481): ras-related protein Rab-39B [K07925]
* 112052504: sequestosome-1 isoform X1 [K14381]
* IKKepsilon (112046106): inhibitor of nuclear factor kappa-B kinase subunit epsilon isoform X1 [K05410; EC 2.7.11.10]
* Rab1 (112057249): ras-related protein Rab-1A [K07874]
* RagA-B (112042993): ras-related GTP-binding protein [K16185]
* RagC-D (112053740): ras-related GTP-binding protein [K16186]

This pathway is Autophagy - animal - Bicyclus anynana (squinting bush brown).
KEGG pathway bany04140
Class: Cellular Processes > Transport and catabolism
